Organism: Glycine max
Source: MapMan bin assignment (MapMan store resource 533)

D-arabinose-5-phosphate isomerase (1):
LOC100805755

Synthase (2):
- LOC100810842 (2-dehydro-3-deoxyphosphooctonate aldolase-like protein)
- LOC100809120 (2-dehydro-3-deoxyphosphooctonate aldolase)

Synthetase (2):
LOC100818593, LOC100800647

MapMan bin: Cell wall organisation > pectin > rhamnogalacturonan II > biosynthesis > 2-keto-3-deoxymanno-octulosonic acid (KDO) biosynthesis
Identifier: 21.3.3.1.2
Parent bin: Cell wall organisation > pectin > rhamnogalacturonan II > biosynthesis
Child terms with annotated genes: Cell wall organisation > pectin > rhamnogalacturonan II > biosynthesis > 2-keto-3-deoxymanno-octulosonic acid (KDO) biosynthesis > D-arabinose-5-phosphate isomerase (1); Cell wall organisation > pectin > rhamnogalacturonan II > biosynthesis > 2-keto-3-deoxymanno-octulosonic acid (KDO) biosynthesis > KDO-8-phosphate synthase (2); Cell wall organisation > pectin > rhamnogalacturonan II > biosynthesis > 2-keto-3-deoxymanno-octulosonic acid (KDO) biosynthesis > CMP-KDO synthetase (2)
